A KEGG organism pathway
Organism: Alligator mississippiensis (American alligator) (Eukaryotes > Animals > Reptiles > Crocodylia)
The steps and any description are KEGG's general ones. This genome's genes are matched to them by orthology.

[Reactions]
- Riboflavin => FMN. ATP + Riboflavin <=> ADP + FMN (R00549, EC 2.7.1.26). Catalysed by riboflavin kinase: RFK (102571589).
- FMN => FAD. ATP + FMN <=> Diphosphate + FAD (R00161, EC 2.7.7.2). Catalysed by FAD synthetase: FLAD1 (109280182).
- FMN => Riboflavin. FMN + H2O <=> Riboflavin + Orthophosphate (R00548, EC 3.1.3.2). Catalysed by tartrate-resistant acid phosphatase type 5: ACP5 (102573168); low molecular weight phosphotyrosine protein phosphatase: ACP1 (102572467); lysosomal acid phosphatase: ACP2 (102571780).
- Riboflavin => Reduced riboflavin. Reduced riboflavin + NADP+ <=> Riboflavin + NADPH + H+ (R05707, EC 1.5.1.30). Catalysed by biliverdin reductase / flavin reductase: BLVRB (102574563).
- FAD => FMN. FAD + H2O <=> AMP + FMN (R00160, EC 3.6.1.9). Catalysed by ectonucleotide pyrophosphatase/phosphodiesterase family member 1/3: ENPP1 (102562003), ENPP3 (102566205).
- FAD => FADH2. FAD + NADPH + H+ <=> FADH2 + NADP+ (R09520, EC 1.5.1.30). Catalysed by biliverdin reductase / flavin reductase: BLVRB.

The pathway described above: Riboflavin metabolism - Alligator mississippiensis (American alligator)
KEGG pathway amj00740
Class: Metabolism > Metabolism of cofactors and vitamins
